Organism: Acrocarpospora macrocephala. Proteins placed by automatic annotation (unreviewed entries).

Member: N-acylneuraminate cytidylyltransferase (EC 2.7.7.43). Genes: Amac_021430 (A0A5M3WHD1)
  an N-acylneuraminate + CTP = a CMP-N-acyl-beta-neuraminate + diphosphate [RHEA:11344]

Pathway: N-acetylneuraminate metabolism (amino-sugar metabolism) in Acrocarpospora macrocephala.
